O-Antigen nucleotide sugar biosynthesis - Pannonibacter phragmitetus
KEGG pathway pphr00541
Organism: Pannonibacter phragmitetus (Prokaryotes > Bacteria > Alphaproteobacteria > Pannonibacter)
Derived from the reference map by orthology, which does not show that the pathway is active here.
Class: Metabolism > Glycan biosynthesis and metabolism

## GDP-L-Col biosynthesis, GDP-Man => GDP-L-Col (module M01017, complete in this genome)
1) GDP-mannose => GDP-4-dehydro-6-deoxy-D-mannose. GDP-mannose <=> GDP-4-dehydro-6-deoxy-D-mannose + H2O (R00888, EC 4.2.1.47). Catalysed by GDPmannose 4,6-dehydratase: APZ00_05955.
2) GDP-4-dehydro-6-deoxy-D-mannose => GDP-4-dehydro-3,6-dideoxy-alpha-D-mannose. GDP-4-dehydro-6-deoxy-D-mannose + L-Glutamate <=> GDP-4-dehydro-3,6-dideoxy-alpha-D-mannose + 2-Oxoglutarate + Ammonia (R11409, EC 4.2.1.168). Catalysed by GDP-4-dehydro-6-deoxy-alpha-D-mannose 3-dehydratase: APZ00_05965.
3) GDP-4-dehydro-3,6-dideoxy-alpha-D-mannose => GDP-beta-L-colitose. GDP-beta-L-colitose + NAD+ <=> GDP-4-dehydro-3,6-dideoxy-alpha-D-mannose + NADH + H+ (R10420, EC 1.1.1.356). Catalysed by GDP-L-colitose synthase: APZ00_05960. Alternatively: GDP-beta-L-colitose + NADP+ <=> GDP-4-dehydro-3,6-dideoxy-alpha-D-mannose + NADPH + H+ (R10421, EC 1.1.1.356). Catalysed by GDP-L-colitose synthase: APZ00_05960.

## CMP-KDO biosynthesis, ribulose-5P => CMP-KDO (module M00063, partly present)
1) D-Ribulose 5-phosphate <=> D-Arabinose 5-phosphate. D-Arabinose 5-phosphate <=> D-Ribulose 5-phosphate (R01530, EC 5.3.1.13). Catalysed by arabinose-5-phosphate isomerase: APZ00_09170.
2) D-Arabinose 5-phosphate => 3-Deoxy-D-manno-octulosonate 8-phosphate. 3-Deoxy-D-manno-octulosonate 8-phosphate + Orthophosphate <=> Phosphoenolpyruvate + D-Arabinose 5-phosphate + H2O (R03254, EC 2.5.1.55). Catalysed by 2-dehydro-3-deoxyphosphooctonate aldolase (KDO 8-P synthase): APZ00_18570.
3) 3-Deoxy-D-manno-octulosonate 8-phosphate => 3-Deoxy-D-manno-octulosonate. Reaction R03350. No gene is listed for this step.
4) 3-Deoxy-D-manno-octulosonate => CMP-3-deoxy-D-manno-octulosonate. CTP + 3-Deoxy-D-manno-octulosonate <=> Diphosphate + CMP-3-deoxy-D-manno-octulosonate (R03351, EC 2.7.7.38). Catalysed by 3-deoxy-manno-octulosonate cytidylyltransferase (CMP-KDO synthetase): APZ00_05290.

## Further reactions
- UDP-glucose => UDP-glucuronate. UDP-glucose + H2O + 2 NAD+ <=> UDP-glucuronate + 2 NADH + 2 H+ (R00286, EC 1.1.1.22). Catalysed by UDPglucose 6-dehydrogenase: APZ00_23675.
- UDP-N-acetyl-alpha-D-glucosamine => N-Acetyl-D-mannosamine. UDP-N-acetyl-alpha-D-glucosamine + H2O <=> N-Acetyl-D-mannosamine + UDP (R00414, EC 3.2.1.183). Catalysed by UDP-N-acetylglucosamine 2-epimerase (hydrolysing): APZ00_22690.
- CMP-N-acetylneuraminate => CMP-N-glycoloylneuraminate. CMP-N-acetylneuraminate + 2 Ferrocytochrome b5 + Oxygen + 2 H+ <=> CMP-N-glycoloylneuraminate + 2 Ferricytochrome b5 + H2O (R01115, EC 1.14.18.2). Catalysed by CMP-N-acetylneuraminate monooxygenase: APZ00_22700.
- dTDP-glucose => dTDP-4-oxo-6-deoxy-D-glucose. dTDP-glucose <=> dTDP-4-oxo-6-deoxy-D-glucose + H2O (R06513, EC 4.2.1.46). Catalysed by dTDP-glucose 4,6-dehydratase: APZ00_06090.
- UDP-N-acetyl-alpha-D-glucosamine => UDP-N-acetyl-2-amino-2-deoxy-D-glucuronate. UDP-N-acetyl-alpha-D-glucosamine + 2 NAD+ + H2O <=> UDP-N-acetyl-2-amino-2-deoxy-D-glucuronate + 2 NADH + 2 H+ (R00421, EC 1.1.1.136). Catalysed by UDP-N-acetyl-D-glucosamine dehydrogenase: APZ00_25485.
- dTDP-4-dehydro-beta-L-rhamnose => dTDP-L-rhamnose. dTDP-L-rhamnose + NADP+ <=> dTDP-4-dehydro-beta-L-rhamnose + NADPH + H+ (R02777, EC 1.1.1.133). Catalysed by dTDP-4-dehydrorhamnose reductase: APZ00_06040.
- UDP-N-acetyl-alpha-D-glucosamine <=> UDP-N-acetyl-D-mannosamine (R00420, EC 5.1.3.14). Catalysed by UDP-N-acetylglucosamine 2-epimerase (non-hydrolysing): APZ00_06025.
- D-Mannose 1-phosphate <=> GDP-mannose. GTP + D-Mannose 1-phosphate <=> Diphosphate + GDP-mannose (R00885, EC 2.7.7.13). Catalysed by mannose-1-phosphate guanylyltransferase / mannose-6-phosphate isomerase: cpsB (APZ00_01055).
- Ferrocytochrome b5 + N-Acetylneuraminate => Ferricytochrome b5 + N-Glycoloyl-neuraminate. N-Acetylneuraminate + 2 Ferrocytochrome b5 + Oxygen + 2 H+ <=> N-Glycoloyl-neuraminate + 2 Ferricytochrome b5 + H2O (R01803, EC 1.14.18.2). Catalysed by CMP-N-acetylneuraminate monooxygenase: APZ00_22700.
- D-Glucose 1-phosphate <=> UDP-glucose. UTP + D-Glucose 1-phosphate <=> Diphosphate + UDP-glucose (R00289, EC 2.7.7.9). Catalysed by UTP--glucose-1-phosphate uridylyltransferase: APZ00_18575.
- N-Acetyl-alpha-D-glucosamine 1-phosphate => UDP-N-acetyl-alpha-D-glucosamine. UTP + N-Acetyl-alpha-D-glucosamine 1-phosphate <=> Diphosphate + UDP-N-acetyl-alpha-D-glucosamine (R00416, EC 2.7.7.23). Catalysed by bifunctional UDP-N-acetylglucosamine pyrophosphorylase / glucosamine-1-phosphate N-acetyltransferase: glmU (APZ00_18015).

## Modules complete in this genome
- GDP-L-Col biosynthesis, GDP-Man => GDP-L-Col (M01017)
